Propanoate metabolism - Brevibacterium spongiae
KEGG pathway bspo00640
Organism: Brevibacterium spongiae (Prokaryotes > Bacteria > Actinomycetota > Brevibacterium)
Genes are placed on KEGG's reference pathway by orthology. The organism may not use every step.
Class: Metabolism > Carbohydrate metabolism

Reactions:
Propanoyl-CoA <=> Propenoyl-CoA. Propanoyl-CoA + Oxygen <=> Propenoyl-CoA + Hydrogen peroxide (R12356, EC 1.3.3.6). Catalysed by acyl-CoA oxidase: L1F31_09660.
Propenoyl-CoA <=> 3-Hydroxypropionyl-CoA. 3-Hydroxypropionyl-CoA <=> Propenoyl-CoA + H2O (R03045, EC 4.2.1.17). Catalysed by enoyl-CoA hydratase: L1F31_06205; 3-hydroxyacyl-CoA dehydrogenase / enoyl-CoA hydratase / 3-hydroxybutyryl-CoA epimerase: L1F31_05150.
3-Oxopropanoate => Acetyl-CoA. 3-Oxopropanoate + CoA + NAD+ <=> Acetyl-CoA + CO2 + NADH + H+ (R00705, EC 1.2.1.18, 1.2.1.27). Catalysed by malonate-semialdehyde dehydrogenase (acetylating) / methylmalonate-semialdehyde dehydrogenase: L1F31_16160.
3-Oxopropanoate => Acetyl-CoA. 3-Oxopropanoate + CoA + NADP+ <=> Acetyl-CoA + CO2 + NADPH + H+ (R00706, EC 1.2.1.18). Catalysed by malonate-semialdehyde dehydrogenase (acetylating) / methylmalonate-semialdehyde dehydrogenase: L1F31_16160.
Propanoyl-CoA => (S)-Methylmalonyl-CoA. ATP + Propanoyl-CoA + HCO3- <=> ADP + Orthophosphate + (S)-Methylmalonyl-CoA (R01859, EC 6.4.1.3). Catalysed by acetyl-CoA/propionyl-CoA/long-chain acyl-CoA carboxylase, biotin carboxylase, biotin carboxyl carrier protein: L1F31_07350, L1F31_12915; propionyl-CoA/long-chain acyl-CoA carboxylase carboxyl transferase subunit: L1F31_07055.
Oxaloacetate + Propanoyl-CoA <=> 2-Methylcitrate. 2-Methylcitrate + CoA <=> Propanoyl-CoA + Oxaloacetate + H2O (R00931, EC 2.3.3.5). Catalysed by 2-methylcitrate synthase: L1F31_05460.
2-Methylcitrate => (Z)-But-2-ene-1,2,3-tricarboxylate. 2-Methylcitrate <=> (Z)-But-2-ene-1,2,3-tricarboxylate + H2O (R04424, EC 4.2.1.79). Catalysed by 2-methylcitrate dehydratase: L1F31_05450.
(Z)-But-2-ene-1,2,3-tricarboxylate <=> (2S,3R)-3-Hydroxybutane-1,2,3-tricarboxylate. (2S,3R)-3-Hydroxybutane-1,2,3-tricarboxylate <=> (Z)-But-2-ene-1,2,3-tricarboxylate + H2O (R04425, EC 4.2.1.99). Catalysed by aconitate hydratase A / 2-methylisocitrate dehydratase: L1F31_03930, acnA (L1F31_10690).
(2S,3R)-3-Hydroxybutane-1,2,3-tricarboxylate <=> Succinate. (2S,3R)-3-Hydroxybutane-1,2,3-tricarboxylate <=> Pyruvate + Succinate (R00409, EC 4.1.3.30). Catalysed by isocitrate/methylisocitrate lyase: aceA (L1F31_02290); methylisocitrate lyase: prpB (L1F31_05455).
Propanoyl-CoA <=> Propionyladenylate. Propionyladenylate + CoA <=> AMP + Propanoyl-CoA (R00926, EC 6.2.1.1, 6.2.1.17). Catalysed by acetyl-CoA synthetase: L1F31_01685, acs (L1F31_04075), acs (L1F31_05030), L1F31_18500; propionyl-CoA synthetase: L1F31_17255.
Propionyladenylate <=> Propanoate. ATP + Propanoate <=> Diphosphate + Propionyladenylate (R01354, EC 6.2.1.1, 6.2.1.17). Catalysed by acetyl-CoA synthetase: L1F31_01685, acs, L1F31_18500; propionyl-CoA synthetase: L1F31_17255.
Thiamin diphosphate + 2-Oxobutanoate => 2-(alpha-Hydroxypropyl)thiamine diphosphate. 2-Oxobutanoate + Thiamin diphosphate <=> 2-(alpha-Hydroxypropyl)thiamine diphosphate + CO2 (R10996, EC 1.2.4.4). Catalysed by 2-oxoisovalerate dehydrogenase E1 component subunit alpha: pdhA (L1F31_00575), pdhA (L1F31_17635); 2-oxoisovalerate dehydrogenase E1 component subunit beta: L1F31_00570, L1F31_17630.
2-(alpha-Hydroxypropyl)thiamine diphosphate + Enzyme N6-(lipoyl)lysine <=> Enzyme N6-(S-propyldihydrolipoyl)lysine + Thiamin diphosphate (R10997, EC 1.2.4.4). Catalysed by 2-oxoisovalerate dehydrogenase E1 component subunit alpha: pdhA; 2-oxoisovalerate dehydrogenase E1 component subunit beta: L1F31_00570, L1F31_17630.
Enzyme N6-(S-propyldihydrolipoyl)lysine => Enzyme N6-(dihydrolipoyl)lysine + Propanoyl-CoA. Propanoyl-CoA + Enzyme N6-(dihydrolipoyl)lysine <=> CoA + Enzyme N6-(S-propyldihydrolipoyl)lysine (R10998, EC 2.3.1.168). Catalysed by 2-oxoisovalerate dehydrogenase E2 component (dihydrolipoyl transacylase): L1F31_00565, L1F31_17625.
Enzyme N6-(dihydrolipoyl)lysine => Enzyme N6-(lipoyl)lysine. Enzyme N6-(dihydrolipoyl)lysine + NAD+ <=> Enzyme N6-(lipoyl)lysine + NADH + H+ (R07618, EC 1.8.1.4). Catalysed by dihydrolipoyl dehydrogenase: lpdA (L1F31_09160).
beta-Alanine <=> 3-Oxopropanoate. beta-Alanine + 2-Oxoglutarate <=> 3-Oxopropanoate + L-Glutamate (R00908, EC 2.6.1.19). Catalysed by 4-aminobutyrate aminotransferase / (S)-3-amino-2-methylpropionate transaminase / 5-aminovalerate transaminase: gabT (L1F31_15685).
Acetyl-CoA => Malonyl-CoA. ATP + Acetyl-CoA + HCO3- <=> ADP + Orthophosphate + Malonyl-CoA (R00742, EC 6.4.1.2). Catalysed by acetyl-CoA/propionyl-CoA/long-chain acyl-CoA carboxylase, biotin carboxylase, biotin carboxyl carrier protein: L1F31_07350, L1F31_12915.
(S)-Methylmalonate semialdehyde => Propanoyl-CoA. (S)-Methylmalonate semialdehyde + CoA + NAD+ <=> Propanoyl-CoA + CO2 + NADH + H+ (R00935, EC 1.2.1.27). Catalysed by malonate-semialdehyde dehydrogenase (acetylating) / methylmalonate-semialdehyde dehydrogenase: L1F31_16160.
Succinate <=> Succinyl-CoA. ATP + Succinate + CoA <=> ADP + Orthophosphate + Succinyl-CoA (R00405, EC 6.2.1.5). Catalysed by succinyl-CoA synthetase alpha subunit: sucD (L1F31_13050); succinyl-CoA synthetase beta subunit: sucC (L1F31_13055).

Compounds on the reference map, across all species:
Acetyl-CoA; Succinate; Thiamin diphosphate; Malonyl-CoA; Succinyl-CoA; beta-Alanine; Propanoyl-CoA; 2-Oxobutanoate; Glycerone phosphate; Propanoate; (S)-Lactate; 3-Oxopropanoate; (S)-Lactaldehyde; Propanal; Acrylic acid; Methylglyoxal; Propane-1,2-diol; (S)-Methylmalonyl-CoA; Propynoate; Lactoyl-CoA; Propenoyl-CoA; 3-Hydroxypropanoate; (R)-Methylmalonyl-CoA; Methylmalonate; 2-Methylcitrate; beta-Alanyl-CoA; Propanoyl phosphate; (Z)-But-2-ene-1,2,3-tricarboxylate; (2S,3R)-3-Hydroxybutane-1,2,3-tricarboxylate; Hydroxyacetone; 3-Hydroxypropionyl-CoA; Propane-1-ol; Propionyladenylate; 2-Hydroxybutanoic acid; 3-Oxopropionyl-CoA; (S)-Methylmalonate semialdehyde; Enzyme N6-(lipoyl)lysine; Enzyme N6-(dihydrolipoyl)lysine; 2-(alpha-Hydroxypropyl)thiamine diphosphate; Enzyme N6-(S-propyldihydrolipoyl)lysine; 2-Methyl-trans-aconitate

Modules complete in this genome:
Methylcitrate cycle (M00982)

Related pathways:
Glycolysis / Gluconeogenesis; Citrate cycle (TCA cycle); Glycine, serine and threonine metabolism; Cysteine and methionine metabolism; Valine, leucine and isoleucine degradation; beta-Alanine metabolism; Pyruvate metabolism; C5-Branched dibasic acid metabolism; Pantothenate and CoA biosynthesis
